Pathway: Teichoic acid biosynthesis - Aeromicrobium wangtongii
KEGG pathway awn00552
Organism: Aeromicrobium wangtongii (Prokaryotes > Bacteria > Actinomycetota > Aeromicrobium)
Derived from the reference map by orthology, which does not show that the pathway is active here.
Class: Metabolism > Glycan biosynthesis and metabolism

Reactions
di-trans,poly-cis-Undecaprenyl diphosphate => di-trans,poly-cis-Undecaprenyl phosphate. di-trans,poly-cis-Undecaprenyl diphosphate + H2O <=> di-trans,poly-cis-Undecaprenyl phosphate + Orthophosphate (R05627, EC 3.6.1.27). Catalysed by undecaprenyl-diphosphatase: NQV15_09370.
UDP-N-acetyl-D-glucosamine + di-trans,poly-cis-Undecaprenyl phosphate => N-Acetyl-alpha-D-glucosaminyl-diphospho-ditrans,octacis-undecaprenol. UDP-N-acetyl-D-glucosamine + di-trans,poly-cis-Undecaprenyl phosphate <=> N-Acetyl-alpha-D-glucosaminyl-diphospho-ditrans,octacis-undecaprenol + UMP (R12859, EC 2.7.8.33). Catalysed by UDP-GlcNAc:undecaprenyl-phosphate/decaprenyl-phosphate GlcNAc-1-phosphate transferase: NQV15_13145.
N-Acetyl-alpha-D-glucosaminyl-diphospho-ditrans,octacis-undecaprenol + UDP-N-acetyl-D-mannosamine => N-Acetyl-beta-D-mannosaminyl-(1->4)-N-acetyl-alpha-D-glucosaminyl-diphospho-ditrans,octacis-undecaprenol. UDP-N-acetyl-D-mannosamine + N-Acetyl-alpha-D-glucosaminyl-diphospho-ditrans,octacis-undecaprenol <=> N-Acetyl-beta-D-mannosaminyl-(1->4)-N-acetyl-alpha-D-glucosaminyl-diphospho-ditrans,octacis-undecaprenol + UDP (R06129, EC 2.4.1.187). Catalysed by N-acetylglucosaminyldiphosphoundecaprenol N-acetyl-beta-D-mannosaminyltransferase: NQV15_03465, NQV15_10090.
